Organism: Chryseomicrobium excrementi. Proteins placed by automatic annotation (unreviewed entries).

Member: pyridoxal 5'-phosphate synthase (glutamine hydrolyzing) (EC 4.3.3.6). Genes: pdxS (CQS04_07415, A0A2M9F0L0)
  aldehydo-D-ribose 5-phosphate + D-glyceraldehyde 3-phosphate + L-glutamine = pyridoxal 5'-phosphate + L-glutamate + phosphate + 3 H2O + H(+) [RHEA:31507]
Member: pyridoxal 5'-phosphate synthase (glutamine hydrolyzing) (EC 4.3.3.6); glutaminase (EC 3.5.1.2). Genes: pdxT (CQS04_07420, A0A2M9F0J6)
  aldehydo-D-ribose 5-phosphate + D-glyceraldehyde 3-phosphate + L-glutamine = pyridoxal 5'-phosphate + L-glutamate + phosphate + 3 H2O + H(+) [RHEA:31507]
  L-glutamine + H2O = L-glutamate + NH4(+) [RHEA:15889]

Pathway: pyridoxal 5'-phosphate biosynthesis (cofactor biosynthesis) in Chryseomicrobium excrementi.
